Pentose phosphate pathway in Penicillium roqueforti FM164

Class: Carbohydrate degradation. Proteins placed by automatic annotation (unreviewed entries).

Sub-pathway: D-ribose 5-phosphate from D-ribulose 5-phosphate (non-oxidative stage)
Step 1 of 1: ribose-5-phosphate isomerase (EC 5.3.1.6). Genes: rki1 (PROQFM164_S02g001529, W6QB63)
  aldehydo-D-ribose 5-phosphate = D-ribulose 5-phosphate [RHEA:14657]

Sub-pathway: D-glyceraldehyde 3-phosphate and beta-D-fructose 6-phosphate from D-ribose 5-phosphate and D-xylulose 5-phosphate (non-oxidative stage)
Step 2 of 3: transaldolase (EC 2.2.1.2). Genes: tal1 (PROQFM164_S01g003374, W6QIZ4), PROQFM164_S04g000748 (W6R211)
  D-sedoheptulose 7-phosphate + D-glyceraldehyde 3-phosphate = D-erythrose 4-phosphate + beta-D-fructose 6-phosphate [RHEA:17053]

Sub-pathway: D-ribulose 5-phosphate from D-glucose 6-phosphate (oxidative stage)
Step 1 of 3: glucose-6-phosphate dehydrogenase (NADP(+)) (EC 1.1.1.49); glucose-6-phosphate dehydrogenase [NAD(P)(+)] (EC 1.1.1.363). Genes: gsdA (PROQFM164_S02g002085, W6QCM5)
  D-glucose 6-phosphate + NADP(+) = 6-phospho-D-glucono-1,5-lactone + NADPH + H(+) [RHEA:15841]
Step 2 of 3: 6-phosphogluconolactonase (EC 3.1.1.31). Genes: PROQFM164_S01g000951 (W6QBW1)
  6-phospho-D-glucono-1,5-lactone + H2O = 6-phospho-D-gluconate + H(+) [RHEA:12556]
Step 3 of 3: phosphogluconate dehydrogenase (NADP(+)-dependent, decarboxylating) (EC 1.1.1.44). Genes: GND1 (PROQFM164_S03g001317, W6QD20), PROQFM164_S04g000116 (W6QFG2)
  6-phospho-D-gluconate + NADP(+) = D-ribulose 5-phosphate + CO2 + NADPH [RHEA:10116]

Sub-pathway: D-xylulose 5-phosphate from D-ribulose 5-phosphate (non-oxidative stage)
Step 1 of 1: ribulose-phosphate 3-epimerase (EC 5.1.3.1). Genes: RPE1 (PROQFM164_S02g003386, W6QGB9)
  D-ribulose 5-phosphate = D-xylulose 5-phosphate [RHEA:13677]
